Pathway: Oxidative phosphorylation - Saprolegnia parasitica
KEGG pathway spar00190
Organism: Saprolegnia parasitica (Eukaryotes > Protists > Stramenopiles > Oomycetes)
The steps and any description are KEGG's general ones. This genome's genes are matched to them by orthology.
Class: Metabolism > Energy metabolism

[Reactions]
* Succinate + Quinone => Fumarate + Hydroquinone. Quinone + Succinate <=> Hydroquinone + Fumarate (R02164, EC 1.3.5.1). Catalysed by succinate dehydrogenase (ubiquinone) flavoprotein subunit: SPRG_13201; succinate dehydrogenase (ubiquinone) iron-sulfur subunit: SPRG_14325; succinate dehydrogenase (ubiquinone) cytochrome b560 subunit: SPRG_11501; succinate dehydrogenase (ubiquinone) membrane anchor subunit: SPRG_04463.
* Ubiquinone + NADH + H+ => Ubiquinol + NAD+. Ubiquinone + NADH + H+ + 4 H+ <=> Ubiquinol + NAD+ + 4 H+ (R11945, EC 7.1.1.2). Catalysed by NADH dehydrogenase (ubiquinone) Fe-S protein 7: SPRG_08194; NADH dehydrogenase (ubiquinone) Fe-S protein 8: SPRG_07730; NADH dehydrogenase (ubiquinone) flavoprotein 1: SPRG_14893; NADH dehydrogenase (ubiquinone) flavoprotein 2: SPRG_01020.
* Ubiquinone + Succinate <=> Ubiquinol + Fumarate (R13223, EC 1.3.5.1). Catalysed by succinate dehydrogenase (ubiquinone) flavoprotein subunit: SPRG_13201; succinate dehydrogenase (ubiquinone) iron-sulfur subunit: SPRG_14325.

[Other genes on the map]
* SPRG_06755: hypothetical protein [K03938]
* SPRG_17666: hypothetical protein [K03938]
* SPRG_02655: hypothetical protein [K03939]
* SPRG_05892: hypothetical protein [K03946]
* SPRG_20017: hypothetical protein [K03949]
* SPRG_19915: hypothetical protein [K03950]
* SPRG_11456: hypothetical protein [K03955]
* SPRG_07130: hypothetical protein [K03956]
* SPRG_05324: hypothetical protein [K03963]
* SPRG_22330: hypothetical protein [K03965]
* SPRG_02174: hypothetical protein [K03885; EC 1.6.5.9]
* SPRG_19305: hypothetical protein [K03885; EC 1.6.5.9]
* SPRG_07845: hypothetical protein [K00411; EC 7.1.1.8]
* SPRG_10841: hypothetical protein [K00413]
* SPRG_01021: hypothetical protein [K00416]
* SPRG_07325: hypothetical protein [K00417]
* SPRG_13328: hypothetical protein [K00419]
* SPRG_05289: hypothetical protein [K02257; EC 2.5.1.141]
* SPRG_04084: hypothetical protein [K02265]
* SPRG_04489: hypothetical protein [K02267]
* SPRG_00977: hypothetical protein [K02258]
* SPRG_21840: hypothetical protein [K02259; EC 1.17.99.9]
* SPRG_08819: hypothetical protein [K02260]
* SPRG_11538: cytochrome c [K08738]
* SPRG_15872: cytochrome c [K08738]
* SPRG_09148: hypothetical protein [K02132]
* SPRG_00218: ATP synthase subunit beta [K02133; EC 7.1.2.2]
* SPRG_15329: ATP synthase F1 [K02136]
* SPRG_19240: ATP synthase F1 [K02134]
* SPRG_10596: hypothetical protein [K02135]
* SPRG_02282: ATP synthase F1 [K02137]
* SPRG_20833: hypothetical protein [K02138]
* SPRG_12251: V-type proton ATPase catalytic subunit A [K02145; EC 7.1.2.2]
* SPRG_07890: V-type proton ATPase subunit B [K02147]
* SPRG_01434: hypothetical protein [K02148]
* SPRG_08629: hypothetical protein [K02149]
* SPRG_11891: ATP synthase subunit [K02150]
* SPRG_13319: ATP synthase subunit [K02150]
* SPRG_05232: V-type ATPase [K02151]
* SPRG_11570: V-type ATPase [K02152]
* SPRG_08077: hypothetical protein [K02144]
* SPRG_12198: hypothetical protein [K02154]
* SPRG_17965: hypothetical protein [K02154]
* SPRG_06764: hypothetical protein [K02155]
* SPRG_12914: hypothetical protein [K03661]
* SPRG_18497: hypothetical protein [K03661]
* SPRG_02861: ATP synthase subunit [K02146]
* SPRG_14803: hypothetical protein [K02153]
* SPRG_03777: plasma-membrane proton-efflux P-type ATPase [K01535; EC 7.1.2.1]
* SPRG_06776: hypothetical protein [K01535; EC 7.1.2.1]
* SPRG_08158: hypothetical protein [K01535; EC 7.1.2.1]
* SPRG_00126: hypothetical protein [K01507; EC 3.6.1.1]
* SPRG_09211: hypothetical protein [K01507; EC 3.6.1.1]
* SPRG_02418: hypothetical protein
* SPRG_11840: hypothetical protein

[Modules complete in this genome]
* Succinate dehydrogenase (ubiquinone) (M00148)
